# Protein homeostasis > protein quality control > ER Quality Control (ERQC) machinery > calnexin/calreticulin chaperone system > alpha-1,2 mannosidase (MNS)

Organism: Daucus carota
Source: MapMan bin assignment (PLAZA 5.0)

Genes assigned to this bin (1):
- DCAR_007892

Identifier: 19.1.1.1.3
Parent bin: Protein homeostasis > protein quality control > ER Quality Control (ERQC) machinery > calnexin/calreticulin chaperone system
